MapMan bin: RNA processing > pre-mRNA splicing > U2-type-intron-specific major spliceosome
Species: Quercus lobata
Database: MapMan bin assignment (PLAZA 5.0)
Identifier: 16.2.1
Parent bin: RNA processing > pre-mRNA splicing
Child terms with annotated genes: RNA processing > pre-mRNA splicing > U2-type-intron-specific major spliceosome > U1 small nuclear ribonucleoprotein particle (snRNP) (17); RNA processing > pre-mRNA splicing > U2-type-intron-specific major spliceosome > U2 small nuclear ribonucleoprotein particle (snRNP) (28); RNA processing > pre-mRNA splicing > U2-type-intron-specific major spliceosome > U4/U6 small nuclear ribonucleoprotein particle (snRNP) (7); RNA processing > pre-mRNA splicing > U2-type-intron-specific major spliceosome > U5 small nuclear ribonucleoprotein particle (snRNP) (8); RNA processing > pre-mRNA splicing > U2-type-intron-specific major spliceosome > U4/U6 U5 small nuclear ribonucleoprotein particle (snRNP) (7)

RNA processing > pre-mRNA splicing > U2-type-intron-specific major spliceosome > U1 small nuclear ribonucleoprotein particle (snRNP) (17):
LOC115954296, LOC115959866, LOC115973683, LOC115986695, QL01p048235, QL01p048256, QL03p043450, QL03p043467, QL03p061438, QL05p012829, QL06p045737, QL09p041322, QL09p041332, QL10p007251, QL12p038595, QL12p038606, U1A

RNA processing > pre-mRNA splicing > U2-type-intron-specific major spliceosome > U2 small nuclear ribonucleoprotein particle (snRNP) (28):
- ATO (splicing factor-like protein)
- DRT111 (D111/G-patch domain-containing protein)
- LOC115953501 (splicing factor-like protein)
- LOC115954524 (spliceosome-associated protein 130 A)
- LOC115959654 (probable splicing factor 3A subunit 1)
- LOC115963623 (splicing factor U2af small subunit B-like)
- LOC115970069 (splicing factor)
- LOC115974725 (splicing factor U2af small subunit B-like)
- LOC115974824 (RNA recognition motif (RRM)-containing protein)
- LOC115977650 (nucleic acid binding/RNA binding protein)
- LOC115979894 (hydroxyproline-rich glycoprotein family protein)
- LOC115982411 (Chaperone DnaJ-domain superfamily protein)
- LOC115982768 (RNA-binding (RRM/RBD/RNP motifs) family protein)
- LOC115989626 (splicing factor U2af large subunit B-like)
- LOC115991678 (proline-rich spliceosome-associated (PSP) family protein)
- QL01p025860
- QL01p038711
- QL04p012295
- QL04p012353
- QL04p012854
- QL04p012882
- QL04p012941
- QL04p012971
- QL06p018332
- QL06p045494
- QL06p045519
- QL07p040666
- QL09p014402

RNA processing > pre-mRNA splicing > U2-type-intron-specific major spliceosome > U4/U6 small nuclear ribonucleoprotein particle (snRNP) (7):
EMB1220, LIS, LOC115957500, LOC115962684, LOC115977057, QL02p099154, QL06p007601

RNA processing > pre-mRNA splicing > U2-type-intron-specific major spliceosome > U5 small nuclear ribonucleoprotein particle (snRNP) (8):
QL05p031390 LOC115975501 QL05p081739 QL10p056998 EMB2770 LOC115964055 YLS8 LOC115977162

RNA processing > pre-mRNA splicing > U2-type-intron-specific major spliceosome > U4/U6 U5 small nuclear ribonucleoprotein particle (snRNP) (7):
LOC115977437, LOC115979399, QL02p099154, LOC115991992, QL10p037768, LOC115982320, LOC115957500
